Organism: Aeromicrobium piscarium. Proteins placed by automatic annotation (unreviewed entries).

Member: pyridoxal 5'-phosphate synthase (glutamine hydrolyzing) (EC 4.3.3.6). Genes: pdxS (FNM00_13445, A0A554S731)
  aldehydo-D-ribose 5-phosphate + D-glyceraldehyde 3-phosphate + L-glutamine = pyridoxal 5'-phosphate + L-glutamate + phosphate + 3 H2O + H(+) [RHEA:31507]
Member: pyridoxal 5'-phosphate synthase (glutamine hydrolyzing) (EC 4.3.3.6); glutaminase (EC 3.5.1.2). Genes: pdxT (FNM00_13440, A0A554S739)
  aldehydo-D-ribose 5-phosphate + D-glyceraldehyde 3-phosphate + L-glutamine = pyridoxal 5'-phosphate + L-glutamate + phosphate + 3 H2O + H(+) [RHEA:31507]
  L-glutamine + H2O = L-glutamate + NH4(+) [RHEA:15889]

Pathway: pyridoxal 5'-phosphate biosynthesis (cofactor biosynthesis) in Aeromicrobium piscarium.
